One subsystem of Gut microbiome atlas model msp_0705, a genome-scale metabolic model of unclassified Lachnoclostridium (metagenomic species pangenome msp_0705): 19 reactions.
The model file names no subsystems; reactions are grouped by the subsystem or pathway that their identifiers have in BiGG, VMH, KEGG or MetaCyc, so a group may be only a fragment of its pathway.

1. L-Arginine carboxy-lyase, EC 4.1.1.19
   L-Arginine + H+ -> CO2 + Agmatine  (cytosol)

2. N2-Acetyl-L-ornithine amidohydrolase, EC 3.5.1.14, 3.5.1.16
   H2O + N-Acetylornithine -> Acetate + Ornithine  (cytosol)

3. L-Ornithine carboxy-lyase, EC 4.1.1.17
   Ornithine + H+ -> CO2 + Putrescine  (cytosol)

4. putrescine:2-oxoglutarate aminotransferase, EC 2.6.1.29, 2.6.1.82
   2-Oxoglutarate + Putrescine <-> L-Glutamate + 4-Aminobutanal  (cytosol)

5. ATP:L-glutamate 5-phosphotransferase, EC 2.7.2.11
   ATP + L-Glutamate + H+ <-> ADP + L-Glutamyl 5-phosphate  (cytosol)

6. L-Glutamate-5-semialdehyde:NADP+ 5-oxidoreductase (phosphorylationg), EC 1.2.1.41
   NADP + Phosphate + L-Glutamate5-semialdehyde <-> NADPH + L-Glutamyl 5-phosphate  (cytosol)

7. Acetyl-CoA:L-glutamate N-acetyltransferase, EC 2.3.1.1
   Acetyl-CoA + L-Glutamate -> CoA + H+ + N-Acetyl-L-glutamate  (cytosol)

8. N2-Acetyl-L-ornithine:L-glutamate N-acetyltransferase, EC 2.3.1.35
   L-Glutamate + N-Acetylornithine <-> Ornithine + N-Acetyl-L-glutamate  (cytosol)

9. Carbamoyl-phosphate:L-ornithine carbamoyltransferase, EC 2.1.3.3
   Ornithine + Carbamoylphosphate -> Phosphate + 2 H+ + Citrulline  (cytosol)

10. ATP:N-acetyl-L-glutamate 5-phosphotransferase, EC 2.7.2.8
   ATP + H+ + N-Acetyl-L-glutamate <-> ADP + n-acetylglutamyl-phosphate  (cytosol)

11. N-Acetyl-L-glutamate-5-semialdehyde:NADP+ 5-oxidoreductase, EC 1.2.1.38
   NADP + Phosphate + 2-Acetamido-5-oxopentanoate <-> NADPH + n-acetylglutamyl-phosphate  (cytosol)

12. N2-Acetyl-L-ornithine:2-oxoglutarate aminotransferase, EC 2.6.1.11
   2-Oxoglutarate + N-Acetylornithine <-> L-Glutamate + 2-Acetamido-5-oxopentanoate  (cytosol)

13. 4-aminobutanal:NAD+ 1-oxidoreductase, EC 1.2.1.19, 1.2.1.3
   H2O + NAD + 4-Aminobutanal -> NADH + 2 H+ + GABA  (cytosol)

14. L-Proline:NAD+ 5-oxidoreductase, EC 1.5.1.2
   NAD + L-Proline <-> NADH + H+ + 1-Pyrroline-5-carboxylate  (cytosol)

15. L-Proline:NADP+ 5-oxidoreductase, EC 1.5.1.2
   NADP + L-Proline <-> NADPH + H+ + 1-Pyrroline-5-carboxylate  (cytosol)

16. trans-4-Hydroxy-L-proline:NAD+ 5-oxidoreductase, EC 1.5.1.2, 1.5.1.12
   NAD + trans-4-Hydroxy-L-proline <-> NADH + H+ + 3-Hydroxy-L-1-pyrroline-5-carboxylate  (cytosol)

17. trans-4-Hydroxy-L-proline:NADP+ 5-oxidoreductase, EC 1.5.1.2, 1.5.1.12
   NADP + trans-4-Hydroxy-L-proline <-> NADPH + H+ + 3-Hydroxy-L-1-pyrroline-5-carboxylate  (cytosol)

18. N-Acetylputrescine:oxygen, EC 1.4.3.4
   H2O + O2 + N-Acetylputrescine -> NH3 + H2O2 + N4-Acetylaminobutanal  (cytosol)

19. carbamoyl-phosphate:N2-acetyl-L-ornithine carbamoyltransferase, EC 2.1.3.9
   Carbamoylphosphate + N-Acetylornithine -> Phosphate + 2 H+ + N-Acetyl-L-citrulline  (cytosol)

Subsystem: Arginine and proline metabolism